D-alanine biosynthesis in Corynebacterium flavescens

Class: Amino-acid biosynthesis. Proteins placed by automatic annotation (unreviewed entries).

Sub-pathway: D-alanine from L-alanine
Step 1 of 1: alanine racemase (EC 5.1.1.1). Genes: CFLV_02505 (A0A1L7CJX7)
  L-alanine = D-alanine [RHEA:20249]
